Alginate biosynthesis in Actinokineospora alba

Class: Glycan biosynthesis. Proteins placed by automatic annotation (unreviewed entries).

Other members. Genes: SAMN05192558_11934 (A0A1H0W9Y2)
